A KEGG organism pathway
Organism: Archaeoglobus fulgidus DSM 8774 (Prokaryotes > Archaea > Methanobacteriota > Archaeoglobus)
Projected from a reference pathway through KEGG orthologs, so not all of it need apply to this organism.

[Reaction sequence 1 (genes listed for only part of it)]
1) Propanoyl-CoA => (S)-Methylmalonyl-CoA. Reaction R01859. No gene is listed for this step.
2) (S)-Methylmalonyl-CoA <=> (R)-Methylmalonyl-CoA. (R)-Methylmalonyl-CoA <=> (S)-Methylmalonyl-CoA (R02765, EC 5.1.99.1). Catalysed by methylmalonyl-CoA/ethylmalonyl-CoA epimerase: AFULGI_00024940.
3) (R)-Methylmalonyl-CoA <=> Succinyl-CoA (R00833, EC 5.4.99.2). Catalysed by methylmalonyl-CoA mutase, N-terminal domain: AFULGI_00013970, AFULGI_00024900; methylmalonyl-CoA mutase, C-terminal domain: AFULGI_00013980, AFULGI_00024950.

[Further reactions]
- Oxaloacetate + Propanoyl-CoA <=> 2-Methylcitrate. 2-Methylcitrate + CoA <=> Propanoyl-CoA + Oxaloacetate + H2O (R00931, EC 2.3.3.5). Catalysed by 2-methylcitrate synthase: AFULGI_00014520.
- Propanoyl-CoA <=> Propionyladenylate. Propionyladenylate + CoA <=> AMP + Propanoyl-CoA (R00926, EC 6.2.1.1). Catalysed by acetyl-CoA synthetase: AFULGI_00003670, AFULGI_00010650.
- Propionyladenylate <=> Propanoate. ATP + Propanoate <=> Diphosphate + Propionyladenylate (R01354, EC 6.2.1.1). Catalysed by acetyl-CoA synthetase: AFULGI_00003670, AFULGI_00010650.
- Propanoate <=> Propanoyl-CoA. ATP + Propanoate + CoA <=> ADP + Orthophosphate + Propanoyl-CoA (R00920, EC 6.2.1.13). Catalysed by acetate---CoA ligase (ADP-forming): AFULGI_00013100, AFULGI_00021980.
- Propanoyl-CoA => 2-Oxobutanoate. 2 Oxidized ferredoxin + 2-Oxobutanoate + CoA <=> 2 Reduced ferredoxin + Propanoyl-CoA + CO2 + 2 H+ (R01199, EC 1.2.7.1). Catalysed by pyruvate ferredoxin oxidoreductase alpha subunit: AFULGI_00019500, AFULGI_00023210; pyruvate ferredoxin oxidoreductase beta subunit: AFULGI_00019510, AFULGI_00023200; pyruvate ferredoxin oxidoreductase delta subunit: AFULGI_00019490, AFULGI_00023220; pyruvate ferredoxin oxidoreductase gamma subunit: AFULGI_00019480, AFULGI_00023230.
- Succinate <=> Succinyl-CoA. ATP + Succinate + CoA <=> ADP + Orthophosphate + Succinyl-CoA (R00405, EC 6.2.1.5). Catalysed by succinyl-CoA synthetase alpha subunit: AFULGI_00017930, AFULGI_00024560; succinyl-CoA synthetase beta subunit: AFULGI_00017940, AFULGI_00024570.

[Compounds on the reference map, across all species]
Acetyl-CoA; Succinate; Thiamin diphosphate; Malonyl-CoA; Succinyl-CoA; beta-Alanine; Propanoyl-CoA; 2-Oxobutanoate; Glycerone phosphate; Propanoate; (S)-Lactate; 3-Oxopropanoate; (S)-Lactaldehyde; Propanal; Acrylic acid; Methylglyoxal; Propane-1,2-diol; (S)-Methylmalonyl-CoA; Propynoate; Lactoyl-CoA; Propenoyl-CoA; 3-Hydroxypropanoate; (R)-Methylmalonyl-CoA; Methylmalonate; 2-Methylcitrate; beta-Alanyl-CoA; Propanoyl phosphate; (Z)-But-2-ene-1,2,3-tricarboxylate; (2S,3R)-3-Hydroxybutane-1,2,3-tricarboxylate; Hydroxyacetone; 3-Hydroxypropionyl-CoA; Propane-1-ol; Propionyladenylate; 2-Hydroxybutanoic acid; 3-Oxopropionyl-CoA; (S)-Methylmalonate semialdehyde; Enzyme N6-(lipoyl)lysine; Enzyme N6-(dihydrolipoyl)lysine; 2-(alpha-Hydroxypropyl)thiamine diphosphate; Enzyme N6-(S-propyldihydrolipoyl)lysine; 2-Methyl-trans-aconitate

This pathway is Propanoate metabolism - Archaeoglobus fulgidus DSM 8774.
KEGG pathway afg00640
Class: Metabolism > Carbohydrate metabolism

[Related pathways]
- Glycolysis / Gluconeogenesis; Citrate cycle (TCA cycle); Glycine, serine and threonine metabolism; Cysteine and methionine metabolism; Valine, leucine and isoleucine degradation; beta-Alanine metabolism; Pyruvate metabolism; C5-Branched dibasic acid metabolism; Pantothenate and CoA biosynthesis
